Organism: Bos taurus

Receptors in cell-cell communication lists:
1. GALR2: listed by ConnectomeDB2025; inferred from the human pair; PMID 24517231, 30305242
2. GALR3: listed by ConnectomeDB2025; inferred from the human pair; PMID 24517231, 30305242

Ligand: SPX
Protein name: Spexin